One subsystem of AGORA2 Fusobacterium periodonticum ATCC 33693, a genome-scale metabolic model of Fusobacterium periodonticum ATCC 33693, version 2.01: 3 reactions and 5 genes.

1. cyclic 2,3-diphosphoglycerate synthase
   2,3-bisphosphonato-D-glycerate(5-) + ATP + proton <-> ADP + Cyclic 2,3-bisphospho-D-glycerate + hydrogenphosphate  (cytosol)
   Genes: ispF [WP_005973782.1] or ispF [FUSPEROL_RS07910]

2. D-Glyceraldehyde 3-phosphate phosphatase
   L-arginine + Glyceraldehyde 3-phosphate <-> proton + L-N2-(2-Carboxyethyl)arginine + hydrogenphosphate  (cytosol)
   Genes: murA [FUSPEROL_RS04830] or murA [WP_005972489.1]

3. Peptidylproline Cis-Trans-Isomerase, EC 5.2.1.8
   Peptidylproline-(Omega=0) <-> Peptidylproline-(Omega=180)  (cytosol)
   Genes: FUSPEROL_RS04580 [WP_005972358.1] or FUSPEROL_RS11700 [WP_005975616.1] or FUSPEROL_RS08570 [WP_005974125.1]
   Rhea 16240; KEGG R04273

Subsystem: Miscellaneous